# Nitrogen metabolism - Tunturiibacter empetritectus
KEGG pathway temp00910
Organism: Tunturiibacter empetritectus (Prokaryotes > Bacteria > Acidobacteriota > Tunturiibacter)
Derived from the reference map by orthology, which does not show that the pathway is active here.
Only part of this genome's gene assignments is listed here.
Class: Metabolism > Energy metabolism

The biological process of the nitrogen cycle is a complex interplay among different microorganisms catalyzing different reactions, where nitrogen is found in various oxidation states ranging from +5 in nitrate to -3 in ammonia. The core nitrogen cycle involves four reduction pathways and two oxidation pathways. Nitrogen fixation is the process of reducing atmospheric molecular nitrogen to ammonia, a biologically useful reduced form incorporated into amino acids and other vital compounds. The ability of fixing atmospheric nitrogen by the nitrogenase enzyme complex is present in restricted prokaryotes (diazotrophs). The other reduction pathways are assimilatory nitrate reduction and dissimilatory nitrate reduction both for conversion to ammonia, and denitrification. Denitrification is a respiration in which nitrate or nitrite is reduced as a terminal electron acceptor under low oxygen or anoxic conditions, producing gaseous nitrogen compounds (N2, NO and N2O) to the atmosphere. The two oxidation pathways are nitrification and anaerobic ammonium oxidation (anammox). Nitrification is the oxidation of ammonia (NH3) with oxygen into nitrite followed by the oxidation of nitrite into nitrate. The first step is performed by ammonia-oxidizing microorganisms (e.g., Nitrosomonas and Nitrosococcus) and the second step by nitrite-oxidizing microorganisms (e.g., Nitrobacter). Anammox is a biochemical process of oxidizing ammonium (NH4+) into dinitrogen gas (N2) using nitrite as an electron acceptor. It occurs in the anammoxosome, a membrane bound compartment inside the cytoplasm, of anammox bacteria (e.g., Planctomycetes).

Reactions:
- CO2 => HCO3-. HCO3- + H+ <=> CO2 + H2O (R10092, EC 4.2.1.1). Catalysed by carbonic anhydrase: RBB75_17155, RBB75_17305.
